Organism: Solanum tuberosum
Source: MapMan bin assignment (Mercator4 v7, UniTato)

Genes assigned to this bin (1):
- Soltu.DM.02G006240

MapMan bin: 4 > 6 > 4 > 4
Identifier: 4.6.4.4
Parent bin: Amino acid metabolism > amino acid degradation > lysine degradation
